Glycerol degradation via glycerol kinase pathway in Moelleriella libera RCEF 2490

Class: Polyol metabolism. Proteins placed by automatic annotation (unreviewed entries).

Other members. Genes: AAL_00922 (A0A166VAS4)
